Parathyroid hormone synthesis, secretion and action - Myotis lucifugus (little brown bat)
KEGG pathway mlf04928
Organism: Myotis lucifugus (little brown bat) (Eukaryotes > Animals > Mammals > Chiroptera)
Derived from the reference map by orthology, which does not show that the pathway is active here.
Class: Organismal Systems > Endocrine system

Parathyroid hormone (PTH) is a key regulator of calcium and phosphorus homeostasis. The principal regulators of PTH secretion are extracellular ionized calcium (Ca2+) and 1,25-dihydroxyvitamin D (1,25(OH)2D3). Under conditions of dietary Ca restriction, a decrement in serum Ca concentration induces release of PTH from the parathyroid gland. PTH acts on bone and kidney to stimulate bone turnover, increase the circulating levels of 1,25(OH)2D3 and calcium and inhibit the reabsorption of phosphate from the glomerular filtrate. This hormone exerts its actions via binding to the PTH/PTH-related peptide receptor (PTH1R). PTH1R primarily activates two sub-types of heterotrimeric Gproteins: Gs and Gq , which in turn regulate the activity of adenylyl cyclases and phospholipase C (PLC) that control the flow of cAMP/PKA and IP/PKC signaling cascades, respectively.

Interactions and regulation (reference wiring, genes placed by orthology):
- Calcium cation activates CASR.
- CASR activates GNAI2/GNAI3/102429580 [GNAI] and GNAQ/GNA11.
- GNAI2/GNAI3/102429580 [GNAI] inhibits ADCY2 group (ADCY2, ADCY3, ADCY4, ADCY5, ADCY6, ADCY8, ADCY9).
- ADCY2 group activates 3',5'-Cyclic AMP.
- GNAQ/GNA11 activates PLCB1 group (PLCB1, PLCB2, PLCB3, PLCB4, 102432706 [PLCB]).
- PLCB1 group activates D-myo-Inositol 1,4,5-trisphosphate.
- D-myo-Inositol 1,4,5-trisphosphate activates ITPR2/ITPR3.
- FGF23 activates FGFR1.
- FGFR1 binds KL.
- Calcitriol activates VDR.
- MAPK1/MAPK3 activates EGR1.
- The complex of FGFR1 + KL indirectly activates MAPK1/MAPK3.
- MAPK1/MAPK3 activates SGK1 by phosphorylation.
- MAPK1/MAPK3 indirectly inhibits 102431071 [CYP27B1].
- MAPK1/MAPK3 indirectly activates 102432347 [CYP24A1].
- SGK1 activates WNK3 group (WNK3, WNK1, WNK4, 102439945 [WNK]) and NHERF1 by phosphorylation.
- WNK3 group activates TRPV5 and STK39/OXSR1 by phosphorylation.
- STK39/OXSR1 activates SLC12A3 by phosphorylation.
- Calcium cation activates PRKCA/PRKCB/102419083 [PRKCG].
- PRKCA/PRKCB/102419083 [PRKCG] activates TRPV5 and NHERF1 by phosphorylation.
- SLC34A1/SLC34A2 binds NHERF1.
- PTHLH activates PTH1R.
- PTH1R activates ARRB2/ARRB1, GNAQ/GNA11, GNAS/102433989 [GNAS], GNA13 and GNAI2/GNAI3/102429580 [GNAI].
- PLCB1 group activates Diacylglycerol.
- Diacylglycerol activates PRKCA/PRKCB/102419083 [PRKCG].
- GNA13 activates ARHGEF1 group (ARHGEF1, ARHGEF11, AKAP13, 106699517 [ARHGEF13]).
- ARHGEF1 group activates RHOA/102430746 [RHOA].
- RHOA/102430746 [RHOA] activates PLD2/PLD1.
- GNAS/102433989 [GNAS] activates ADCY2 group.
- 3',5'-Cyclic AMP activates PRKACA/PRKACB.
- PRKACA/PRKACB indirectly activates 102431071 [CYP27B1].
- PRKACA/PRKACB indirectly inhibits 102432347 [CYP24A1] and MEF2A/MEF2C/MEF2D.
- PRKACA/PRKACB activates TRPV5, NHERF1, NACA, CREB1 group (CREB1, ATF2, CREB3L1, CREB3L3, CREB3, CREB3L2, CREB3L4, ATF4, CREB5, ATF6B) and RUNX2 by phosphorylation.
- PRKACA/PRKACB indirectly induces expression of NR4A2.
- NR4A2 induces expression of FGF23.
- MEF2A/MEF2C/MEF2D induces expression of SOST.
- CREB1 group induces expression of TNFSF11, BCL2, CDKN1A and FOS.
- ARRB2/ARRB1 activates ARAF/BRAF/RAF1.
- ARAF/BRAF/RAF1 activates MAP2K1 by phosphorylation.
- MAP2K1 activates MAPK1/MAPK3 by phosphorylation.
- GNAI2/GNAI3/102429580 [GNAI] activates MMP14 group (MMP14, MMP16, MMP24, MMP25, 102416974 [MMP25]).
- MMP14 group activates HBEGF.
- HBEGF activates EGFR.
- EGFR indirectly activates MAPK1/MAPK3.
- The complex of NACA + JUND induces expression of BGLAP and LRP5/LRP6.
- FOS binds RUNX2.

Genes:
- PLD2 (102423031): phospholipase D2 isoform X1 [K01115; EC 3.1.4.4]
- PLD1 (102443088): phospholipase D1 [K01115; EC 3.1.4.4]
- BCL2 (102432611): LOW QUALITY PROTEIN: apoptosis regulator Bcl-2 [K02161]
- PRKCA (102438932): protein kinase C alpha type isoform X2 [K02677; EC 2.7.11.13]
- LRP5 (102423336): LOW QUALITY PROTEIN: low-density lipoprotein receptor-related protein 5 [K03068]
- LRP6 (102427391): low-density lipoprotein receptor-related protein 6 isoform X1 [K03068]
- NACA (102424831): nascent polypeptide-associated complex subunit alpha [K03626]
- PRKACA (102417960): LOW QUALITY PROTEIN: cAMP-dependent protein kinase catalytic subunit alpha [K04345; EC 2.7.11.11]
- PRKACB (102437773): cAMP-dependent protein kinase catalytic subunit beta isoform X1 [K04345; EC 2.7.11.11]
- EGFR (102435209): epidermal growth factor receptor [K04361; EC 2.7.10.1]
- FGFR1 (102423450): fibroblast growth factor receptor 1 isoform X1 [K04362; EC 2.7.10.1]
- BRAF (102435241): LOW QUALITY PROTEIN: serine/threonine-protein kinase B-raf [K04365; EC 2.7.11.1]
- RAF1 (102434453): RAF proto-oncogene serine/threonine-protein kinase isoform X1 [K04366; EC 2.7.11.1]
- MAP2K1 (102417411): dual specificity mitogen-activated protein kinase kinase 1 isoform X2 [K04368; EC 2.7.12.2]
- MAPK1 (102417755): mitogen-activated protein kinase 1 [K04371; EC 2.7.11.24]
- MAPK3 (102422236): mitogen-activated protein kinase 3 [K04371; EC 2.7.11.24]
- ATF4 (102429560): cyclic AMP-dependent transcription factor ATF-4 [K04374]
- FOS (102417433): proto-oncogene c-Fos [K04379]
- ARRB2 (102420709): beta-arrestin-2 isoform X2 [K04439]
- ARRB1 (102429952): beta-arrestin-1 isoform X1 [K04439]
- JUND (102422410): LOW QUALITY PROTEIN: transcription factor jun-D [K04449]
- ATF2 (102418405): cyclic AMP-dependent transcription factor ATF-2 isoform X1 [K04450]
- MEF2C (102435872): myocyte-specific enhancer factor 2C isoform X2 [K04454]
- RHOA (102422264): transforming protein RhoA [K04513]
- 102430746: transforming protein RhoA-like isoform X1 [K04513]
- PTH1R (102417578): parathyroid hormone receptor 1 [K04585]
- CASR (102437595): calcium-sensing receptor [K04612]
- GNAI2 (102427230): guanine nucleotide-binding protein G(i) subunit alpha-2 [K04630]
- 102429580: guanine nucleotide-binding protein G(i) subunit alpha-1 [K04630]
- GNAI3 (102431273): guanine nucleotide-binding protein G(k) subunit alpha [K04630]
- GNAS (102428502): guanine nucleotide-binding protein G(s) subunit alpha isoforms short isoform X11 [K04632]
- 102433989: neuroendocrine secretory protein 55-like [K04632]
- GNAQ (102424688): guanine nucleotide-binding protein G(q) subunit alpha [K04634]
- GNA11 (102424028): guanine nucleotide-binding protein subunit alpha-11 [K04635]
- GNA13 (102436989): guanine nucleotide-binding protein subunit alpha-13 isoform X2 [K04639]
- SP1 (102419937): transcription factor Sp1 [K04684]
- ITPR2 (102422734): inositol 1,4,5-trisphosphate receptor type 2 isoform X1 [K04959]
- ITPR3 (102442861): LOW QUALITY PROTEIN: inositol 1,4,5-trisphosphate receptor type 3 [K04960]
- TRPV5 (102427354): transient receptor potential cation channel subfamily V member 5 [K04974]
- TNFSF11 (102427077): tumor necrosis factor ligand superfamily member 11 [K05473]
- PLCB1 (102429686): 1-phosphatidylinositol 4,5-bisphosphate phosphodiesterase beta-1 [K05858; EC 3.1.4.11]
- PLCB2 (102432440): LOW QUALITY PROTEIN: 1-phosphatidylinositol 4,5-bisphosphate phosphodiesterase beta-2 [K05858; EC 3.1.4.11]
- 102432706: 1-phosphatidylinositol 4,5-bisphosphate phosphodiesterase beta-1 [K05858; EC 3.1.4.11]
- PLCB3 (102438291): 1-phosphatidylinositol 4,5-bisphosphate phosphodiesterase beta-3 [K05858; EC 3.1.4.11]
- PLCB4 (102441813): 1-phosphatidylinositol 4,5-bisphosphate phosphodiesterase beta-4 isoform X2 [K05858; EC 3.1.4.11]
- CREB1 (102428529): cyclic AMP-responsive element-binding protein 1 isoform X1 [K05870]
- CDKN1A (102439094): cyclin-dependent kinase inhibitor 1 isoform X2 [K06625]
- 102432347: 1,25-dihydroxyvitamin D(3) 24-hydroxylase, mitochondrial [K07436; EC 1.14.15.16]
- 102431071: LOW QUALITY PROTEIN: 25-hydroxyvitamin D-1 alpha hydroxylase, mitochondrial [K07438; EC 1.14.15.18]
- MMP14 (102431406): matrix metalloproteinase-14 [K07763; EC 3.4.24.80]
- MMP16 (102440636): LOW QUALITY PROTEIN: matrix metalloproteinase-16 [K07996; EC 3.4.24.-]
- MMP24 (102435729): matrix metalloproteinase-24 (membrane-inserted) [K08002; EC 3.4.24.-]
- 102416974: matrix metalloproteinase-25 (membrane-inserted) [K08003; EC 3.4.24.-]
- MMP25 (102433268): matrix metalloproteinase-25 (membrane-inserted) [K08003; EC 3.4.24.-]
- ADCY2 (102430354): adenylate cyclase type 2 isoform X2 [K08042; EC 4.6.1.1]
- ADCY3 (102442682): adenylate cyclase type 3 [K08043; EC 4.6.1.1]
- ADCY4 (102417969): adenylate cyclase type 4 isoform X1 [K08044; EC 4.6.1.1]
- ADCY5 (102425254): LOW QUALITY PROTEIN: adenylate cyclase type 5 [K08045; EC 4.6.1.1]
- ADCY6 (102433159): LOW QUALITY PROTEIN: adenylate cyclase type 6 [K08046; EC 4.6.1.1]
- ADCY8 (102423495): adenylate cyclase type 8 isoform X1 [K08048; EC 4.6.1.1]
- ADCY9 (102422477): adenylate cyclase type 9 isoform X1 [K08049; EC 4.6.1.1]
- HBEGF (102429167): heparin-binding EGF-like growth factor [K08523]
- RXRA (102430829): retinoic acid receptor RXR-alpha [K08524]
- RXRB (102442015): retinoic acid receptor RXR-beta isoform X1 [K08525]
- RXRG (102437396): retinoic acid receptor RXR-gamma [K08526]
- VDR (102425669): vitamin D3 receptor [K08539]
- NR4A2 (102438825): nuclear receptor subfamily 4 group A member 2 [K08558]
- STK39 (102421215): STE20/SPS1-related proline-alanine-rich protein kinase [K08835; EC 2.7.11.1]
- OXSR1 (102421412): LOW QUALITY PROTEIN: serine/threonine-protein kinase OSR1 [K08835; EC 2.7.11.1]
- ARAF (102420799): serine/threonine-protein kinase A-Raf [K08845; EC 2.7.11.1]
- WNK3 (102419526): LOW QUALITY PROTEIN: serine/threonine-protein kinase WNK3 [K08867; EC 2.7.11.1]
- WNK1 (102428486): serine/threonine-protein kinase WNK1 isoform X6 [K08867; EC 2.7.11.1]
- 102439945: LOW QUALITY PROTEIN: serine/threonine-protein kinase WNK2-like [K08867; EC 2.7.11.1]
- WNK4 (102442686): LOW QUALITY PROTEIN: serine/threonine-protein kinase WNK4 [K08867; EC 2.7.11.1]
- MAFB (102420722): transcription factor MAFB [K09036]
- CREB5 (102439961): cyclic AMP-responsive element-binding protein 5 isoform X1 [K09047]
- CREB3L1 (102416978): cyclic AMP-responsive element-binding protein 3-like protein 1 isoform X2 [K09048]
- CREB3L3 (102421849): cyclic AMP-responsive element-binding protein 3-like protein 3 isoform X1 [K09048]
- CREB3 (102427186): cyclic AMP-responsive element-binding protein 3 [K09048]
- CREB3L2 (102431250): cyclic AMP-responsive element-binding protein 3-like protein 2 [K09048]
- CREB3L4 (102443216): cyclic AMP-responsive element-binding protein 3-like protein 4 isoform X1 [K09048]
- ATF6B (102428756): cyclic AMP-dependent transcription factor ATF-6 beta [K09049]
- EGR1 (102439838): early growth response protein 1 [K09203]
- MEF2A (102428655): MADS-box transcription enhancer factor 2A [K09260]
- MEF2D (102436910): myocyte-specific enhancer factor 2D isoform X3 [K09262]
- RUNX2 (102423415): runt-related transcription factor 2 [K09278]
- ARHGEF1 (102440463): LOW QUALITY PROTEIN: rho guanine nucleotide exchange factor 1 [K12330]
- ARHGEF11 (102432130): LOW QUALITY PROTEIN: rho guanine nucleotide exchange factor 11 [K12331]
- PDE4D (102417220): LOW QUALITY PROTEIN: cAMP-specific 3',5'-cyclic phosphodiesterase 4D [K13293; EC 3.1.4.53]
- PDE4B (102418757): cAMP-specific 3',5'-cyclic phosphodiesterase 4B [K13293; EC 3.1.4.53]
- PDE4C (102430661): cAMP-specific 3',5'-cyclic phosphodiesterase 4C isoform X2 [K13293; EC 3.1.4.53]
- PDE4A (102433009): LOW QUALITY PROTEIN: cAMP-specific 3',5'-cyclic phosphodiesterase 4A [K13293; EC 3.1.4.53]
- SGK1 (102421134): serine/threonine-protein kinase Sgk1 [K13302; EC 2.7.11.1]
- NHERF1 (102441196): Na(+)/H(+) exchange regulatory cofactor NHE-RF1 isoform X2 [K13365]
- SLC12A3 (102439299): solute carrier family 12 member 3 isoform X1 [K14426]
- SLC34A1 (102422222): sodium-dependent phosphate transport protein 2A [K14683]
- SLC34A2 (102442155): sodium-dependent phosphate transport protein 2B [K14683]
- KL (102436510): LOW QUALITY PROTEIN: klotho [K14756; EC 3.2.1.31]
- AKAP13 (102434564): A-kinase anchor protein 13 isoform X1 [K16529]
- 106699517: A-kinase anchor protein 13-like [K16529]
- SOST (102430220): sclerostin [K16834]
- GATA3 (102439102): LOW QUALITY PROTEIN: trans-acting T-cell-specific transcription factor GATA-3 [K17895]
- PRKCB (102428240): protein kinase C beta type [K19662; EC 2.7.11.13]
- 102419083: protein kinase C gamma type-like [K19663; EC 2.7.11.13]
- GCM2 (102424001): chorion-specific transcription factor GCM [K21598]
- GCM1 (102432443): chorion-specific transcription factor GCM [K21598]
- FGF23 (102432233): LOW QUALITY PROTEIN: fibroblast growth factor 23 [K22428]
- PTHLH (102424061): parathyroid hormone-related hormone [K22608]
- BGLAP (102440212): osteocalcin [K22609]
